A KEGG organism pathway
Organism: Thiomonas arsenitoxydans (Prokaryotes > Bacteria > Betaproteobacteria > Thiomonas)
Derived from the reference map by orthology, which does not show that the pathway is active here.

[Reaction sequence 1 (genes listed for only part of it)]
1) L-Leucine <=> 4-Methyl-2-oxopentanoate. L-Leucine + 2-Oxoglutarate <=> 4-Methyl-2-oxopentanoate + L-Glutamate (R01090, EC 2.6.1.42). Catalysed by branched-chain amino acid aminotransferase: ilvE (THI_3313).
2) 4-Methyl-2-oxopentanoate + Enzyme N6-(lipoyl)lysine => [Dihydrolipoyllysine-residue (2-methylpropanoyl)transferase] S-(3-methylbutanoyl)dihydrolipoyllysine. Reaction R07601 then R07602. No gene is listed for this step.
3) [Dihydrolipoyllysine-residue (2-methylpropanoyl)transferase] S-(3-methylbutanoyl)dihydrolipoyllysine => 3-Methylbutanoyl-CoA + Enzyme N6-(dihydrolipoyl)lysine. Reaction R04097. No gene is listed for this step.
4) Enzyme N6-(dihydrolipoyl)lysine => Enzyme N6-(lipoyl)lysine. Enzyme N6-(dihydrolipoyl)lysine + NAD+ <=> Enzyme N6-(lipoyl)lysine + NADH + H+ (R07618, EC 1.8.1.4). Catalysed by dihydrolipoyl dehydrogenase: THI_0061, odhL (THI_1673), THI_2235, lpdA (THI_2678).
5) From the product of step 3: 3-Methylbutanoyl-CoA => 3-Methylcrotonyl-CoA. 3-Methylbutanoyl-CoA + FAD <=> 3-Methylcrotonyl-CoA + FADH2 (R04095, EC 1.3.8.4, 1.3.8.7). Catalysed by acyl-CoA dehydrogenase: THI_0877; isovaleryl-CoA dehydrogenase: ivd (THI_3281).
6) 3-Methylcrotonyl-CoA => 3-Methylglutaconyl-CoA. ATP + 3-Methylcrotonyl-CoA + HCO3- <=> ADP + Orthophosphate + 3-Methylglutaconyl-CoA (R04138, EC 6.4.1.4). Catalysed by 3-methylcrotonyl-CoA carboxylase alpha subunit: accA1 (THI_3267); 3-methylcrotonyl-CoA carboxylase beta subunit: mccB (THI_3274).
7) 3-Methylglutaconyl-CoA <=> (S)-3-Hydroxy-3-methylglutaryl-CoA. (S)-3-Hydroxy-3-methylglutaryl-CoA <=> 3-Methylglutaconyl-CoA + H2O (R02085, EC 4.2.1.18). Catalysed by methylglutaconyl-CoA hydratase: THI_0465, THI_3270, THI_3562.
8) (S)-3-Hydroxy-3-methylglutaryl-CoA => Acetoacetate. (S)-3-Hydroxy-3-methylglutaryl-CoA <=> Acetyl-CoA + Acetoacetate (R01360, EC 4.1.3.4). Catalysed by hydroxymethylglutaryl-CoA lyase: mvaB (THI_3265).

[Further reactions]
(S)-2-Methylbutanoyl-CoA => 2-Methylbut-2-enoyl-CoA. (S)-2-Methylbutanoyl-CoA + Acceptor <=> 2-Methylbut-2-enoyl-CoA + Reduced acceptor (R03172, EC 1.3.8.1, 1.3.8.7). Catalysed by butyryl-CoA dehydrogenase: bcd (THI_3277); acyl-CoA dehydrogenase: THI_0877.
2-Methylbut-2-enoyl-CoA => (2S,3S)-3-Hydroxy-2-methylbutanoyl-CoA. (2S,3S)-3-Hydroxy-2-methylbutanoyl-CoA <=> 2-Methylbut-2-enoyl-CoA + H2O (R04204, EC 4.2.1.17). Catalysed by enoyl-CoA hydratase: fadB (THI_0338).
2-Methylacetoacetyl-CoA => Propanoyl-CoA + Acetyl-CoA. Propanoyl-CoA + Acetyl-CoA <=> CoA + 2-Methylacetoacetyl-CoA (R00927, EC 2.3.1.16). Catalysed by acetyl-CoA acyltransferase: PED1 (THI_3002).
Acetyl-CoA <=> Acetoacetyl-CoA. 2 Acetyl-CoA <=> CoA + Acetoacetyl-CoA (R00238, EC 2.3.1.16, 2.3.1.9). Catalysed by acetyl-CoA C-acetyltransferase: phbA1 (THI_1641), phbA2 (THI_3278); acetyl-CoA acyltransferase: PED1.
2-Methylpropanoyl-CoA => 2-Methylprop-2-enoyl-CoA. 2-Methylpropanoyl-CoA + Acceptor <=> 2-Methylprop-2-enoyl-CoA + Reduced acceptor (R02661, EC 1.3.8.1, 1.3.8.7). Catalysed by butyryl-CoA dehydrogenase: bcd; acyl-CoA dehydrogenase: THI_0877.
2-Methylprop-2-enoyl-CoA => (S)-3-Hydroxyisobutyryl-CoA. 2-Methylprop-2-enoyl-CoA + H2O <=> (S)-3-Hydroxyisobutyryl-CoA (R04224, EC 4.2.1.17). Catalysed by enoyl-CoA hydratase: fadB.
3-Methylcrotonyl-CoA <=> 3-Hydroxyisovaleryl-CoA. 3-Hydroxyisovaleryl-CoA <=> 3-Methylcrotonyl-CoA + H2O (R04137, EC 4.2.1.17). Catalysed by enoyl-CoA hydratase: fadB.
Acetoacetate => Acetoacetyl-CoA. ATP + Acetoacetate + CoA <=> AMP + Diphosphate + Acetoacetyl-CoA (R01357, EC 6.2.1.16). Catalysed by acetoacetyl-CoA synthetase: acsA1 (THI_2082).
L-Valine <=> 3-Methyl-2-oxobutanoic acid. L-Valine + 2-Oxoglutarate <=> 3-Methyl-2-oxobutanoic acid + L-Glutamate (R01214, EC 2.6.1.42). Catalysed by branched-chain amino acid aminotransferase: ilvE.
2-Methyl-3-oxopropanoate => Propanoyl-CoA. 2-Methyl-3-oxopropanoate + CoA + NAD+ <=> Propanoyl-CoA + CO2 + NADH + H+ (R00922, EC 1.2.1.27). Catalysed by malonate-semialdehyde dehydrogenase (acetylating) / methylmalonate-semialdehyde dehydrogenase: mmsA (THI_0966).
L-Isoleucine <=> (S)-3-Methyl-2-oxopentanoic acid. L-Isoleucine + 2-Oxoglutarate <=> (S)-3-Methyl-2-oxopentanoic acid + L-Glutamate (R02199, EC 2.6.1.42). Catalysed by branched-chain amino acid aminotransferase: ilvE.
L-3-Aminoisobutanoate <=> (S)-Methylmalonate semialdehyde. L-Alanine + (S)-Methylmalonate semialdehyde <=> Pyruvate + L-3-Aminoisobutanoate (R04187, EC 2.6.1.18). Catalysed by beta-alanine--pyruvate transaminase: aptA (THI_2310).

The pathway described above: Valine, leucine and isoleucine degradation - Thiomonas arsenitoxydans
KEGG pathway thi00280
Class: Metabolism > Amino acid metabolism
